Organism: Sus scrofa

Inferred computationally, by protein orthology, from the curated human pathway; names of forms and residue numbers follow that pathway's proteins.

Steps in order:

1. D-loop extension by DNA polymerases
Equation: D-Loop:p-MRN:p-S1981,Ac-K3016-ATM:KAT5:EXO1,DNA2:BLM,WRN:p-S990,Ac-K1249-BRIP1:p-BRCA1-C complex:PALB2:p-T3387-BRCA2:SEM1:p-T309-RAD51:RAD51AP1:CX3 complex + dNTP -> Extended D-Loop:p-MRN:p-S1981,Ac-K3016-ATM:KAT5:EXO1,DNA2:BLM,WRN:p-S990,Ac-K1249-BRIP1:p-BRCA1-C complex:PALB2:p-T3387-BRCA2:SEM1:p-T309-RAD51:RAD51AP1:CX3 complex + PPi
Location: nucleoplasm
Catalysed by: PCNA:POLD,POLE,POLH,POLK:RPA:RFC, DNA-directed DNA polymerase activity (EC 2.7.7.7)
Where:
  D-Loop:p-MRN:p-S1981,Ac-K3016-ATM:KAT5:EXO1,DNA2:BLM,WRN:p-S990,Ac-K1249-BRIP1:p-BRCA1-C complex:PALB2:p-T3387-BRCA2:SEM1:p-T309-RAD51:RAD51AP1:CX3 complex = complex of D-Loop:p-MRN:p-S1981,Ac-K3016-ATM:KAT5:EXO1,DNA2:BLM,WRN:p-S990,Ac-K1249-BRIP1:p-BRCA1-C complex:PALB2:p-T3387-BRCA2:SEM1:p-T309-RAD51:RAD51AP1, CX3 complex
  D-Loop:p-MRN:p-S1981,Ac-K3016-ATM:KAT5:EXO1,DNA2:BLM,WRN:p-S990,Ac-K1249-BRIP1:p-BRCA1-C complex:PALB2:p-T3387-BRCA2:SEM1:p-T309-RAD51:RAD51AP1 = complex of KAT5, BRCA1-C complex:PALB2:p-T3387-BRCA2:SEM1:p-T309-RAD51:RAD51AP1, D-Loop, BCDX2 complex, EXO1,DNA2:BLM,WRN, p-MRN, phospho-ATM, phospho-BRIP1
  BRCA1-C complex:PALB2:p-T3387-BRCA2:SEM1:p-T309-RAD51:RAD51AP1 = complex of RAD51AP1, PALB2, SEM1:p-T3387-BRCA2:p-T309-RAD51 complex, BRCA1-C complex
  SEM1:p-T3387-BRCA2:p-T309-RAD51 complex = complex of 6 phospho-RAD51, p-T3387-BRCA2:SEM1
  phospho-RAD51: with O-phospho-L-threonine at 309
  p-T3387-BRCA2:SEM1 = complex of p-T3387-BRCA2 homologue I3LFN0, Ghost homologue of SEM1
  p-T3387-BRCA2 homologue I3LFN0: with O-phospho-L-threonine at 3387
  BRCA1-C complex = complex of p-5S-BRCA1:p-2T-BARD1, p-S327,T847,T859-RBBP8 homotetramer
  p-5S-BRCA1:p-2T-BARD1 = any of p-5S-BRCA1:p-2T-BARD1, K6PolyUb,p-5S-BRCA1:K6PolyUb,p-2T-BARD1
  K6PolyUb,p-5S-BRCA1:K6PolyUb,p-2T-BARD1 = complex of phospho-BRCA1 {O-phospho-L-serine at 988, O-phospho-L-serine at 1387, O-phospho-L-serine at 1423, O-phospho-L-serine at 1457, O-phospho-L-serine at 1524, ubiquitinylated lysine}, phospho-BARD1 {ubiquitinylated lysine, O-phospho-L-threonine at 714, O-phospho-L-threonine at 734}
  p-S327,T847,T859-RBBP8 homotetramer = complex of 4 phospho-RBBP8 {O-phospho-L-serine at 327, O-phospho-L-threonine at 847, O-phospho-L-threonine at 859}
  BCDX2 complex = complex of RAD51D, XRCC2, RAD51B, RAD51C
  EXO1,DNA2:BLM,WRN = any of DNA2:BLM:TOP3A:RMI1:RMI2, EXO1:BLM,WRN, DNA2:WRN
  DNA2:BLM:TOP3A:RMI1:RMI2 = complex of BLM:TOP3A:RMI1:RMI2, DNA2
  BLM:TOP3A:RMI1:RMI2 = complex of TOP3A, RMI1, BLM, RMI2
  EXO1:BLM,WRN = complex of BLM,WRN, EXO1
  BLM,WRN = any of BLM, WRN
  DNA2:WRN = complex of WRN, DNA2
  p-MRN = complex of phospho-NBN, MRE11, RAD50
  phospho-NBN: with O-phospho-L-serine at 343
  phospho-ATM: with O-phospho-L-serine at 1981, N6-acetyl-L-lysine at 3016
  phospho-BRIP1: with O-phospho-L-serine at 990, N6-acetyl-L-lysine at 1249
  CX3 complex = complex of XRCC3, RAD51C
  dNTP = 2'-deoxyribonucleoside triphosphate
  Extended D-Loop:p-MRN:p-S1981,Ac-K3016-ATM:KAT5:EXO1,DNA2:BLM,WRN:p-S990,Ac-K1249-BRIP1:p-BRCA1-C complex:PALB2:p-T3387-BRCA2:SEM1:p-T309-RAD51:RAD51AP1:CX3 complex = complex of Extended D-Loop:p-MRN:p-S1981,Ac-K3016-ATM:KAT5:EXO1,DNA2:BLM,WRN:p-S990,Ac-K1249-BRIP1:p-BRCA1-C complex:PALB2:p-T3387-BRCA2:SEM1:p-T309-RAD51:RAD51AP1, CX3 complex
  Extended D-Loop:p-MRN:p-S1981,Ac-K3016-ATM:KAT5:EXO1,DNA2:BLM,WRN:p-S990,Ac-K1249-BRIP1:p-BRCA1-C complex:PALB2:p-T3387-BRCA2:SEM1:p-T309-RAD51:RAD51AP1 = complex of KAT5, BRCA1-C complex:PALB2:p-T3387-BRCA2:SEM1:p-T309-RAD51:RAD51AP1, BCDX2 complex, Extended D-loop, EXO1,DNA2:BLM,WRN, p-MRN, phospho-ATM, phospho-BRIP1
  PCNA:POLD,POLE,POLH,POLK:RPA:RFC = any of PCNA:POLD,POLE:RPA:RFC, MonoUb:K164-PCNA:RPA:RFC:POLH,POLK
  PCNA:POLD,POLE:RPA:RFC = complex of POLD,POLE, PCNA homotrimer, RFC Heteropentamer, RPA heterotrimer
  POLD,POLE = any of DNA Polymerase delta tetramer, DNA polymerase epsilon
  DNA Polymerase delta tetramer = complex of POLD2, POLD3, POLD4, POLD1
  DNA polymerase epsilon = complex of POLE3, POLE2, POLE4, POLE
  PCNA homotrimer = complex of 3 PCNA
  RFC Heteropentamer = complex of RFC5, RFC2, RFC4, RFC3, RFC1
  RPA heterotrimer = complex of RPA2, RPA1, RPA3
  MonoUb:K164-PCNA:RPA:RFC:POLH,POLK = complex of POLH,POLK, MonoUb:K164-PCNA:RPA:RFC
  POLH,POLK = any of POLH, POLK
  MonoUb:K164-PCNA:RPA:RFC = complex of MonoUb:K164-PCNA homotrimer, RFC Heteropentamer, RPA heterotrimer
  MonoUb:K164-PCNA homotrimer = complex of 2 PCNA, MonoUb:K164-PCNA
  MonoUb:K164-PCNA = complex of MonoUb-K164-PCNA, Ubiquitin
  MonoUb-K164-PCNA: with ubiquitinylated lysine at 164
  Ubiquitin = any of RPS27A(1-76), UBA52(1-76), UBC(1-76)
References, PMID: 24485656, 15916957, 19074197, 23686288, 10856253, 10801132, 23731732, 16337601, 11006276, 19941829
Follows, from another pathway: CX3 complex binds D-loop structures
Next: Resolution of D-Loop Structures
Leads on, in another pathway, to: MUS81:EME1,EME2 cleaves D-loop; Ligation of DNA and formation of Holliday structures following repair synthesis

Genes (sub-pathways included) (57): ATM, BARD1, BLM, BRCA1, BRIP1, CHEK1, DNA2, EME1, EME2, EXO1, FIGNL1, FIRRM, GEN1, I3LFN0, KAT5, MRE11, MUS81, NBN, PALB2, PCNA, POLD1, POLD2, POLD3, POLD4, POLE, POLE2, POLE3, POLE4, POLH, POLK, RAD50, RAD51, RAD51AP1, RAD51B, RAD51C, RAD51D, RBBP8, RFC1, RFC2, RFC3, RFC4, RFC5, RMI1, RMI2, RPA1, RPA2, RPA3, RPS27A, SLX1A, SLX4, SPIDR, TOP3A, UBA52, UBC, WRN, XRCC2, XRCC3

These steps make up the pathway: HDR through Homologous Recombination (HRR)
Reactome R-SSC-5685942

Part of: HDR through Homologous Recombination (HRR) or Single Strand Annealing (SSA)
Contains the pathways:
- Resolution of D-Loop Structures
- Homologous DNA Pairing and Strand Exchange

References, PMID: 20965415